A KEGG organism pathway
Organism: Algoriphagus sanaruensis (Prokaryotes > Bacteria > Bacteroidota > Algoriphagus)
Derived from the reference map by orthology, which does not show that the pathway is active here.

[Genes]
- AO498_15680: exo-alpha-sialidase [K01186; EC 3.2.1.18]
- AO498_10695: beta-N-acetylhexosaminidase [K12373; EC 3.2.1.52]
- AO498_09400: hypothetical protein [K12373; EC 3.2.1.52]
- AO498_08225: glycoside hydrolase family 20 [K12373; EC 3.2.1.52]
- AO498_03750: alpha-L-fucosidase [K01206; EC 3.2.1.51]
- AO498_06515: glycosylasparaginase [K01444; EC 3.5.1.26]
- AO498_09765: glucosylceramidase [K01201; EC 3.2.1.45]

The pathway described above: Other glycan degradation - Algoriphagus sanaruensis
KEGG pathway alm00511
Class: Metabolism > Glycan biosynthesis and metabolism
